Pathway: Oxidative phosphorylation - Candidatus Phaeomarinibacter ectocarpi
KEGG pathway pect00190
Organism: Candidatus Phaeomarinibacter ectocarpi (Prokaryotes > Bacteria > Alphaproteobacteria > Phaeomarinibacter)
Genes are placed on KEGG's reference pathway by orthology. The organism may not use every step.
Only part of this genome's gene assignments is listed here.
Class: Metabolism > Energy metabolism

Reactions:
Succinate + Quinone => Fumarate + Hydroquinone. Quinone + Succinate <=> Hydroquinone + Fumarate (R02164, EC 1.3.5.1). Catalysed by succinate dehydrogenase flavoprotein subunit: BN1012_Phect1276; succinate dehydrogenase iron-sulfur subunit: BN1012_Phect1274; succinate dehydrogenase cytochrome b subunit: BN1012_Phect1278; succinate dehydrogenase membrane anchor subunit: BN1012_Phect1277.
Ubiquinone + NADH + H+ => Ubiquinol + NAD+. Ubiquinone + NADH + H+ + 4 H+ <=> Ubiquinol + NAD+ + 4 H+ (R11945, EC 7.1.1.2). Catalysed by NADH-quinone oxidoreductase subunit A: BN1012_Phect2755; NADH-quinone oxidoreductase subunit B: BN1012_Phect2756; NADH-quinone oxidoreductase subunit C: BN1012_Phect2757; NADH-quinone oxidoreductase subunit D: BN1012_Phect2758; NADH-quinone oxidoreductase subunit E: BN1012_Phect2759; NADH-quinone oxidoreductase subunit F: BN1012_Phect2760; NADH-quinone oxidoreductase subunit G: BN1012_Phect2761; NADH-quinone oxidoreductase subunit H: BN1012_Phect2762; NADH-quinone oxidoreductase subunit I: BN1012_Phect2763; NADH-quinone oxidoreductase subunit J: BN1012_Phect2764; NADH-quinone oxidoreductase subunit K: BN1012_Phect2765; NADH-quinone oxidoreductase subunit L: BN1012_Phect2766; NADH-quinone oxidoreductase subunit M: BN1012_Phect2767; NADH-quinone oxidoreductase subunit N: BN1012_Phect2768.

Other genes on the map:
BN1012_Phect807: Cytochrome c oxidase subunit CcoN [K00404; EC 7.1.1.9]
BN1012_Phect546: Ubiquinol-cytochrome C reductase iron-sulfur subunit [K00411; EC 7.1.1.8]
BN1012_Phect2684: Polyphosphate kinase [K00937; EC 2.7.4.1]
BN1012_Phect1369: Inorganic pyrophosphatase [K01507; EC 3.6.1.1]
BN1012_Phect1247: ATP synthase alpha chain [K02111; EC 7.1.2.2, 7.2.2.1]
BN1012_Phect1245: ATP synthase beta chain [K02112; EC 7.1.2.2, 7.2.2.1]
BN1012_Phect1246: ATP synthase gamma chain [K02115]
BN1012_Phect2214: Heme O synthase, protoheme IX farnesyltransferase COX10-CtaB [K02257; EC 2.5.1.141]
BN1012_Phect3106: Heme A synthase, cytochrome oxidase biogenesis protein Cox15-CtaA [K02259; EC 1.17.99.9]
BN1012_Phect2213: Cytochrome c oxidase polypeptide I (EC 1.9.3.1) [K02274; EC 7.1.1.9]
BN1012_Phect2212: Cytochrome c oxidase polypeptide II (EC 1.9.3.1) [K02275; EC 7.1.1.9]
BN1012_Phect2217: Cytochrome c oxidase polypeptide III (EC 1.9.3.1) [K02276; EC 7.1.1.9]
BN1012_Phect367: Cytochrome c, class I precursor [K08738]

Modules complete in this genome:
Cytochrome c oxidase, cbb3-type (M00156)
NADH:quinone oxidoreductase, prokaryotes (M00144)
Succinate dehydrogenase, prokaryotes (M00149)
Cytochrome c oxidase, prokaryotes (M00155)
F-type ATPase, prokaryotes and chloroplasts (M00157)
